5-phospho-alpha-D-ribose 1-diphosphate biosynthesis in Citrobacter koseri ATCC BAA-895

Class: Metabolic intermediate biosynthesis. Proteins placed by automatic annotation (unreviewed entries).

Sub-pathway: 5-phospho-alpha-D-ribose 1-diphosphate from D-ribose 5-phosphate (route I)
Step 1 of 1: ribose-phosphate diphosphokinase (EC 2.7.6.1). Genes: prs (CKO_01271, A8AFZ8)
  D-ribose 5-phosphate + ATP = 5-phospho-alpha-D-ribose 1-diphosphate + AMP + H(+) [RHEA:15609]

Sub-pathway: 5-phospho-alpha-D-ribose 1-diphosphate from D-ribose 5-phosphate (route II)
Step 3 of 3: ribose 1,5-bisphosphate phosphokinase (EC 2.7.4.23). Genes: phnN (CKO_03776, A8AMY9)
  alpha-D-ribose 1,5-bisphosphate + ATP = 5-phospho-alpha-D-ribose 1-diphosphate + ADP [RHEA:20109]

Not placed at a step:
Member: phosphopentomutase (EC 5.4.2.7). Genes: deoB (CKO_03408, A8ALX8)
  2-deoxy-alpha-D-ribose 1-phosphate = 2-deoxy-D-ribose 5-phosphate [RHEA:27658]
  alpha-D-ribose 1-phosphate = D-ribose 5-phosphate [RHEA:18793]
